# Cell cycle organisation > mitosis and meiosis > meiotic recombination > meiotic exit

Organism: Quercus lobata
Source: MapMan bin assignment (PLAZA 5.0)

Cell cycle organisation > mitosis and meiosis > meiotic recombination > meiotic exit > meiotic exit regulator (MS5/TDM1) (2):
LOC115988498, LOC115994467

Identifier: 13.3.5.6
Parent bin: Cell cycle organisation > mitosis and meiosis > meiotic recombination
Child terms with annotated genes: Cell cycle organisation > mitosis and meiosis > meiotic recombination > meiotic exit > meiotic exit regulator (MS5/TDM1) (2)
